Thiamine diphosphate biosynthesis in Halarcobacter mediterraneus

Class: Cofactor biosynthesis. Proteins placed by automatic annotation (unreviewed entries).

Sub-pathway: thiamine phosphate from 4-amino-2-methyl-5-diphosphomethylpyrimidine and 4-methyl-5-(2-phosphoethyl)-thiazole
Step 1 of 1: thiamine phosphate synthase (EC 2.5.1.3). Genes: thiE (CP965_03170, A0A4Q1AYL3)
  2-(2-carboxy-4-methylthiazol-5-yl)ethyl phosphate + 4-amino-2-methyl-5-(diphosphooxymethyl)pyrimidine + 2 H(+) = thiamine phosphate + CO2 + diphosphate [RHEA:47848]
  4-methyl-5-(2-phosphooxyethyl)-thiazole + 4-amino-2-methyl-5-(diphosphooxymethyl)pyrimidine + H(+) = thiamine phosphate + diphosphate [RHEA:22328]
  2-[(2R,5Z)-2-carboxy-4-methylthiazol-5(2H)-ylidene]ethyl phosphate + 4-amino-2-methyl-5-(diphosphooxymethyl)pyrimidine + 2 H(+) = thiamine phosphate + CO2 + diphosphate [RHEA:47844]

Sub-pathway: thiamine diphosphate from thiamine phosphate
Step 1 of 1: thiamine-phosphate kinase (EC 2.7.4.16). Genes: thiL (CP965_09780, A0A4Q1AWY1)
  thiamine phosphate + ATP = thiamine diphosphate + ADP [RHEA:15913]

Not placed at a step:
Member: tRNA uracil 4-sulfurtransferase (EC 2.8.1.4). Genes: thiI (CP965_03250, A0A4Q1B7A2)
  [ThiI sulfur-carrier protein]-S-sulfanyl-L-cysteine + a uridine in tRNA + 2 reduced [2Fe-2S]-[ferredoxin] + ATP + H(+) = [ThiI sulfur-carrier protein]-L-cysteine + a 4-thiouridine in tRNA + 2 oxidized [2Fe-2S]-[ferredoxin] + AMP + diphosphate [RHEA:24176]
  [ThiS sulfur-carrier protein]-C-terminal Gly-Gly-AMP + S-sulfanyl-L-cysteinyl-[cysteine desulfurase] + AH2 = [ThiS sulfur-carrier protein]-C-terminal-Gly-aminoethanethioate + L-cysteinyl-[cysteine desulfurase] + A + AMP + 2 H(+) [RHEA:43340]
Member: phosphomethylpyrimidine synthase (EC 4.1.99.17). Genes: thiC (CP965_08545, A0A4Q1ATT1)
  5-amino-1-(5-phospho-beta-D-ribosyl)imidazole + S-adenosyl-L-methionine = 4-amino-2-methyl-5-(phosphooxymethyl)pyrimidine + CO + 5'-deoxyadenosine + formate + L-methionine + 3 H(+) [RHEA:24840]
Member: thiazole synthase (EC 2.8.1.10). Genes: thiG (CP965_08090, A0A4Q1AWP9)
  [ThiS sulfur-carrier protein]-C-terminal-Gly-aminoethanethioate + 2-iminoacetate + 1-deoxy-D-xylulose 5-phosphate = [ThiS sulfur-carrier protein]-C-terminal Gly-Gly + 2-[(2R,5Z)-2-carboxy-4-methylthiazol-5(2H)-ylidene]ethyl phosphate + 2 H2O + H(+) [RHEA:26297]
Other members. Genes: thiD (CP965_03165, A0A4Q1B0D0)
